One subsystem of Path2Models BMID000000140432, a genome-scale metabolic model of Geobacillus kaustophilus (strain HTA426): 1 reaction.
The model assigns no subsystems; reactions are grouped by the KEGG pathway of their KEGG reaction, so a group may be only a fragment of its pathway. Arrows are two-way because the pipeline did not curate directions.

reaction | equation | compartment | EC | gene rule | PMID
2-trans,6-trans-farnesol:NADP+ 1-oxidoreductase | H(+) + (2E,6E)-farnesal + NADPH <-> (2E,6E)-farnesol + NADP(+) | intracellular | 1.1.1.216 | - | -

Subsystem: Sesquiterpenoid and triterpenoid biosynthesis